(R)-pantothenate biosynthesis in Mycolicibacterium aromaticivorans JS19b1 = JCM 16368

Class: Cofactor biosynthesis. Proteins placed by automatic annotation (unreviewed entries).

Sub-pathway: (R)-pantoate from 3-methyl-2-oxobutanoate
Step 1 of 2: 3-methyl-2-oxobutanoate hydroxymethyltransferase (EC 2.1.2.11). Genes: panB (Y900_023105, A0A064CPY9)
  (6R)-5,10-methylene-5,6,7,8-tetrahydrofolate + 3-methyl-2-oxobutanoate + H2O = 2-dehydropantoate + (6S)-5,6,7,8-tetrahydrofolate [RHEA:11824]
Step 2 of 2: 2-dehydropantoate 2-reductase (EC 1.1.1.169). Genes: Y900_027220 (A0A064CE15), Y900_001585 (A0A064CFZ6)
  (R)-pantoate + NADP(+) = 2-dehydropantoate + NADPH + H(+) [RHEA:16233]

Sub-pathway: beta-alanine from L-aspartate
Step 1 of 1: aspartate 1-decarboxylase (EC 4.1.1.11). Genes: panD (Y900_010700, A0A064CIA5)
  L-aspartate + H(+) = beta-alanine + CO2 [RHEA:19497]

Sub-pathway: (R)-pantothenate from (R)-pantoate and beta-alanine
Step 1 of 1: pantoate--beta-alanine ligase (AMP-forming) (EC 6.3.2.1). Genes: panC (Y900_010705, A0A064CKS7)
  (R)-pantoate + beta-alanine + ATP = (R)-pantothenate + AMP + diphosphate + H(+) [RHEA:10912]
